Pathway: Chloroalkane and chloroalkene degradation - Comamonas thiooxydans
KEGG pathway ctt00625
Organism: Comamonas thiooxydans (Prokaryotes > Bacteria > Betaproteobacteria > Comamonas)
Derived from the reference map by orthology, which does not show that the pathway is active here.
Class: Metabolism > Xenobiotics biodegradation and metabolism

Reactions
  1,2-Dichloroethane => 2-Chloroethanol. 1,2-Dichloroethane + H2O <=> 2-Chloroethanol + Hydrochloric acid (R05284, EC 3.8.1.5). Catalysed by haloalkane dehalogenase: CtCNB1_1740.
  Chloroacetaldehyde => Chloroacetic acid. Chloroacetaldehyde + NAD+ + H2O <=> Chloroacetic acid + NADH + H+ (R05286, EC 1.2.1.3). Catalysed by aldehyde dehydrogenase (NAD+): CtCNB1_0198.
  trans-1,3-Dichloropropene => trans-3-Chloro-2-propene-1-ol. trans-1,3-Dichloropropene + H2O <=> trans-3-Chloro-2-propene-1-ol + Hydrochloric acid (R05367, EC 3.8.1.5). Catalysed by haloalkane dehalogenase: CtCNB1_1740.
  trans-3-Chloro-2-propene-1-ol => trans-3-Chloroallyl aldehyde. trans-3-Chloro-2-propene-1-ol + NAD+ <=> trans-3-Chloroallyl aldehyde + NADH + H+ (R05233, EC 1.1.1.1). Catalysed by S-(hydroxymethyl)glutathione dehydrogenase / alcohol dehydrogenase: CtCNB1_3405; alcohol dehydrogenase, propanol-preferring: CtCNB1_4266.
  trans-3-Chloroallyl aldehyde => trans-3-Chloroacrylic acid. trans-3-Chloroallyl aldehyde + H2O <=> trans-3-Chloroacrylic acid + 2 H+ (R05237, EC 1.2.1.3). Catalysed by aldehyde dehydrogenase (NAD+): CtCNB1_0198.
  cis-1,3-Dichloropropene => cis-3-Chloro-2-propene-1-ol. cis-1,3-Dichloropropene + H2O <=> cis-3-Chloro-2-propene-1-ol + Hydrochloric acid (R05368, EC 3.8.1.5). Catalysed by haloalkane dehalogenase: CtCNB1_1740.
  cis-3-Chloro-2-propene-1-ol => cis-3-Chloroallyl aldehyde. cis-3-Chloro-2-propene-1-ol + NAD+ <=> cis-3-Chloroallyl aldehyde + NADH + H+ (R05234, EC 1.1.1.1). Catalysed by S-(hydroxymethyl)glutathione dehydrogenase / alcohol dehydrogenase: CtCNB1_3405; alcohol dehydrogenase, propanol-preferring: CtCNB1_4266.
  cis-3-Chloroallyl aldehyde => cis-3-Chloroacrylic acid. cis-3-Chloroallyl aldehyde + H2O <=> cis-3-Chloroacrylic acid + 2 H+ (R05238, EC 1.2.1.3). Catalysed by aldehyde dehydrogenase (NAD+): CtCNB1_0198.
